Methylglyoxal degradation in Dyella psychrodurans

Class: Secondary metabolite metabolism. Proteins placed by automatic annotation (unreviewed entries).

Sub-pathway: (R)-lactate from methylglyoxal
Step 2 of 2: hydroxyacylglutathione hydrolase (EC 3.1.2.6). Genes: gloB (DWU99_04160, A0A370XER1)
  an S-(2-hydroxyacyl)glutathione + H2O = a 2-hydroxy carboxylate + glutathione + H(+) [RHEA:21864]
